# Fluorobenzoate degradation - Deinococcus sonorensis
KEGG pathway dsc00364
Organism: Deinococcus sonorensis (Prokaryotes > Bacteria > Deinococcota > Deinococcus)
The steps and any description are KEGG's general ones. This genome's genes are matched to them by orthology.
Only part of this genome's gene assignments is listed here.
Class: Metabolism > Xenobiotics biodegradation and metabolism

Reactions
  5-Fluoromuconolactone => 2-Maleylacetate. 5-Fluoromuconolactone + H2O <=> 2-Maleylacetate + Hydrofluoric acid (R08120, EC 3.1.1.45). Catalysed by carboxymethylenebutenolidase: ABOD76_13290.
  4-Fluoromuconolactone => 2-Maleylacetate. 4-Fluoromuconolactone + H2O <=> 2-Maleylacetate + Hydrofluoric acid (R08121, EC 3.1.1.45). Catalysed by carboxymethylenebutenolidase: ABOD76_13290.
